FMN biosynthesis in Desulfovibrio litoralis DSM 11393

Class: Cofactor biosynthesis. Proteins placed by automatic annotation (unreviewed entries).

Sub-pathway: FMN from riboflavin (ATP route)
Step 1 of 1: riboflavin kinase (EC 2.7.1.26); FAD synthase (EC 2.7.7.2). Genes: SAMN02745728_00658 (A0A1M7SA12)
  riboflavin + ATP = FMN + ADP + H(+) [RHEA:14357]
  FMN + ATP + H(+) = FAD + diphosphate [RHEA:17237]
